Lipoprotein biosynthesis (N-acyl transfer) in Halorhodospira halochloris

Class: Protein modification. Proteins placed by automatic annotation (unreviewed entries).

Member: apolipoprotein N-acyltransferase (EC 2.3.1.269). Genes: lnt (HH1059_22540, A0A110B465)
  N-terminal S-1,2-diacyl-sn-glyceryl-L-cysteinyl-[lipoprotein] + a glycerophospholipid = N-acyl-S-1,2-diacyl-sn-glyceryl-L-cysteinyl-[lipoprotein] + a 2-acyl-sn-glycero-3-phospholipid + H(+) [RHEA:48228]
